One subsystem of Gut microbiome atlas model msp_0813, a genome-scale metabolic model of unclassified Muribaculaceae (metagenomic species pangenome msp_0813): 6 reactions.
The model file names no subsystems; reactions are grouped by the subsystem or pathway that their identifiers have in BiGG, VMH, KEGG or MetaCyc, so a group may be only a fragment of its pathway.

- 4-Hydroxy-2-oxoglutarate → Pyruvate + Glyoxalate in the cytosol. 4-Hydroxy-2-oxoglutarate glyoxylate-lyase (EC 4.1.3.16, 4.1.1.3, 4.1.2.14), no gene assigned.
- NAD + Glycine + Tetrahydrofolate ⇌ NADH + CO2 + NH3 + 5-10-Methylenetetrahydrofolate in the cytosol. glycine synthase (EC 2.1.2.10), no gene assigned.
- H2O + NAD + Glycolaldehyde → NADH + 2 H+ + Glycolate in the cytosol. glycolaldehyde:NAD+ oxidoreductase (EC 1.2.1.21), no gene assigned.
- O2 + Glycolate → H2O2 + Glyoxalate in the cytosol. (S)-2-Hydroxy-acid:oxygen 2-oxidoreductase (EC 1.1.3.15), no gene assigned.
- H2O + 2-Phosphoglycolate → Phosphate + H+ + Glycolate in the cytosol. 2-Phosphoglycolate phosphohydrolase (EC 3.1.3.18), no gene assigned.
- H+ + Oxalyl-CoA → CO2 + Formyl-CoA in the cytosol. Oxalyl-CoA carboxy-lyase (EC 4.1.1.8), no gene assigned.

Subsystem: Glyoxylate and dicarboxylate metabolism